# RNA processing > pre-mRNA splicing > spliceosome-associated non-snRNP MOS4-associated complex (MAC) > associated components > component MAC5

Organism: Oryza sativa ssp. indica
Source: MapMan bin assignment (PLAZA 5.0)

Genes assigned to this bin (1):
- OsR498G0611692400.01

Identifier: 16.2.5.2.1
Parent bin: RNA processing > pre-mRNA splicing > spliceosome-associated non-snRNP MOS4-associated complex (MAC) > associated components
